Organism: Algoriphagus aquimarinus. Proteins placed by automatic annotation (unreviewed entries).

Member: ribonucleoside-diphosphate reductase (EC 1.17.4.1). Genes: SAMN04489723_13414 (A0A1I1CFF9)
  a 2'-deoxyribonucleoside 5'-diphosphate + [thioredoxin]-disulfide + H2O = a ribonucleoside 5'-diphosphate + [thioredoxin]-dithiol [RHEA:23252]
Other members. Genes: SAMN04489723_13413 (A0A1I1CHB7)

Pathway: DNA replication (genetic information processing) in Algoriphagus aquimarinus.
